Hexose metabolism in Runella rosea

Class: Carbohydrate metabolism. Proteins placed by automatic annotation (unreviewed entries).

Member: aldose 1-epimerase (EC 5.1.3.3). Genes: DR864_06140 (A0A344TFB8)
  alpha-D-glucose = beta-D-glucose [RHEA:10264]
